Pathway: Fructose and mannose metabolism - Pukyongiella litopenaei
KEGG pathway thas00051
Organism: Pukyongiella litopenaei (Prokaryotes > Bacteria > Alphaproteobacteria > Pukyongiella)
Projected from a reference pathway through KEGG orthologs, so not all of it need apply to this organism.
Class: Metabolism > Carbohydrate metabolism

GDP-L-Fuc biosynthesis, GDP-Man => GDP-L-Fuc (module M01016, complete in this genome)
(1) GDP-mannose => GDP-4-dehydro-6-deoxy-D-mannose. GDP-mannose <=> GDP-4-dehydro-6-deoxy-D-mannose + H2O (R00888, EC 4.2.1.47). Catalysed by GDPmannose 4,6-dehydratase: gmd (C6Y53_14785).
(2) GDP-4-dehydro-6-deoxy-D-mannose => GDP-L-fucose. GDP-L-fucose + NADP+ <=> GDP-4-dehydro-6-deoxy-D-mannose + NADPH + H+ (R05692, EC 1.1.1.271). Catalysed by GDP-L-fucose synthase: C6Y53_14780.

Further reactions
- D-Mannose 6-phosphate <=> D-Mannose 1-phosphate (R01818, EC 5.4.2.8). Catalysed by phosphomannomutase / phosphoglucomutase: C6Y53_14165.
- D-Fructose => D-Fructose 6-phosphate. ATP + D-Fructose <=> ADP + D-Fructose 6-phosphate (R00760, EC 2.7.1.4). Catalysed by fructokinase: C6Y53_06850.
- D-Fructose 1,6-bisphosphate => D-Fructose 6-phosphate. D-Fructose 1,6-bisphosphate + H2O <=> D-Fructose 6-phosphate + Orthophosphate (R00762, EC 3.1.3.11). Catalysed by fructose-1,6-bisphosphatase II / sedoheptulose-1,7-bisphosphatase: glpX (C6Y53_00080).
- D-Fructose 1,6-bisphosphate <=> D-Glyceraldehyde 3-phosphate. D-Fructose 1,6-bisphosphate <=> Glycerone phosphate + D-Glyceraldehyde 3-phosphate (R01068, EC 4.1.2.13). Catalysed by fructose-bisphosphate aldolase, class I: C6Y53_01820.
- D-Glyceraldehyde 3-phosphate <=> Glycerone phosphate (R01015, EC 5.3.1.1). Catalysed by triosephosphate isomerase (TIM): C6Y53_04250.
- D-Fructose 1-phosphate <=> Glycerone phosphate + D-Glyceraldehyde (R02568, EC 4.1.2.13). Catalysed by fructose-bisphosphate aldolase, class I: C6Y53_01820.
- D-Mannose => D-Mannose 6-phosphate. Protein N(pi)-phospho-L-histidine + D-Mannose <=> Protein histidine + D-Mannose 6-phosphate (R02630, EC 2.7.1.191). Catalysed by mannose PTS system EIIA component: C6Y53_12445.
- 2,4-Diketo-3-deoxy-L-fuconate => (S)-Lactate. 2,4-Diketo-3-deoxy-L-fuconate + H2O <=> (S)-Lactate + Pyruvate (R10691, EC 3.7.1.26). Catalysed by 2,4-didehydro-3-deoxy-L-rhamnonate hydrolase: C6Y53_07960.
- D-Sorbitol <=> D-Fructose. D-Sorbitol + NAD+ <=> D-Fructose + NADH + H+ (R00875, EC 1.1.1.-). Catalysed by galactitol 2-dehydrogenase / sorbitol dehydrogenase: C6Y53_06840.
- alpha-D-Glucose <=> D-Fructose (R00878, EC 5.3.1.5). Catalysed by xylose isomerase: xylA (C6Y53_15475).
- L-Fuculose 1-phosphate => (S)-Lactaldehyde + Glycerone phosphate. L-Fuculose 1-phosphate <=> Glycerone phosphate + (S)-Lactaldehyde (R02262, EC 4.1.2.17). Catalysed by L-fuculose-phosphate aldolase: C6Y53_07955.
- L-Fucose => L-Fucono-1,5-lactone. L-Fucose + NAD+ <=> L-Fucono-1,5-lactone + NADH + H+ (R08926, EC 1.1.1.122). Catalysed by D-threo-aldose 1-dehydrogenase: C6Y53_07985.
- L-Fucono-1,5-lactone => L-Fuconate. L-Fucono-1,5-lactone + H2O <=> L-Fuconate (R10689, EC 3.1.1.120). Catalysed by L-fucono-1,5-lactonase: C6Y53_07980.
- 2-Dehydro-3-deoxy-L-fuconate => 2,4-Diketo-3-deoxy-L-fuconate. 2-Dehydro-3-deoxy-L-fuconate + NAD+ <=> 2,4-Diketo-3-deoxy-L-fuconate + NADH + H+ (R10690, EC 1.1.1.434). Catalysed by 2-dehydro-3-deoxy-L-fuconate 4-dehydrogenase: C6Y53_07965.
- alpha-L-Fucopyranose <=> beta-L-Fucopyranose (R10764, EC 5.1.3.29). Catalysed by L-fucose mutarotase: C6Y53_08785.
- Mannitol <=> D-Fructose. Mannitol + NAD+ <=> D-Fructose + NADH + H+ (R00868, EC 1.1.1.67). Catalysed by mannitol 2-dehydrogenase: C6Y53_06845.

Modules complete in this genome
- GDP-L-Fuc biosynthesis, GDP-Man => GDP-L-Fuc (M01016)
